# RNA processing > organelle machinery > pre-mRNA splicing > mitochondrial RNA splicing > group-II intron splicing > type-II splicing factor (nMAT3/4)

Organism: Sorghum bicolor
Source: MapMan bin assignment (PLAZA 5.0)

Genes assigned to this bin (1):
- LOC8069370 (uncharacterized LOC8069370)

Identifier: 16.11.4.2.1.3
Parent bin: RNA processing > organelle machinery > pre-mRNA splicing > mitochondrial RNA splicing > group-II intron splicing
